A KEGG organism pathway
Organism: Acidithiobacillus caldus ATCC 51756 (Prokaryotes > Bacteria > other Pseudomonadota > Acidithiobacillus)
Genes are placed on KEGG's reference pathway by orthology. The organism may not use every step.

## Reactions
  (Indol-3-yl)acetamide => Indole-3-acetate. (Indol-3-yl)acetamide + H2O <=> Indole-3-acetate + Ammonia (R03096, EC 3.5.1.4). Catalysed by amidase: Acaty_m0023.
  2-Oxoadipate => Glutaryl-CoA. 2-Oxoadipate + CoA + NAD+ <=> Glutaryl-CoA + CO2 + NADH + H+ (R01933, EC 1.2.1.-). Catalysed by dihydrolipoyl dehydrogenase: Acaty_c0306, Acaty_c0986, Acaty_c2119.

## Compounds on the reference map, across all species
Acetyl-CoA; L-Tryptophan; Anthranilate; 2-Oxoadipate; L-Kynurenine; Indolepyruvate; Acetoacetyl-CoA; Tryptamine; Indole; Glutaryl-CoA; 3-Hydroxyanthranilate; Indole-3-acetaldehyde; 5-Hydroxy-L-tryptophan; Serotonin; Crotonoyl-CoA; Indole-3-acetate; Indole-3-ethanol; N-Acetylserotonin; 7,8-Dihydroxykynurenate; (S)-3-Hydroxybutanoyl-CoA; 7,8-Dihydro-7,8-dihydroxykynurenate; 4-(2-Aminophenyl)-2,4-dioxobutanoate; Melatonin; 4-Hydroxy-2-quinolinecarboxylic acid; 2-Aminophenol; 2-Aminophenoxazin-3-one; N-Acetylisatin; 2-Aminomuconate; N-Acetylindoxyl; Xanthurenic acid; (Indol-3-yl)acetamide; L-Formylkynurenine; 2,3-Dihydroxyindole; Indole-3-acetaldehyde oxime; 3-Indoleacetonitrile; 3-Hydroxy-L-kynurenine; (Indol-3-yl)glycolaldehyde; gamma-Oxalocrotonate; 2-Formylaminobenzaldehyde; Quinolinate; 2-Aminomuconate semialdehyde; 2-Amino-3-carboxymuconate semialdehyde; 5-Hydroxyindoleacetaldehyde; 5-Hydroxyindoleacetate; 3-Hydroxykynurenamine; 4,8-Dihydroxyquinoline; 5-Hydroxykynurenamine; 4,6-Dihydroxyquinoline; Cinnavalininate; 5-(3'-Carboxy-3'-oxopropenyl)-4,6-dihydroxypicolinate; Formyl-N-acetyl-5-methoxykynurenamine; 6-Hydroxymelatonin; 3-Methylindolepyruvate; 4-(2-Amino-3-hydroxyphenyl)-2,4-dioxobutanoate; 5-Hydroxyindolepyruvate; Formyl-5-hydroxykynurenamine; 5-Hydroxy-N-formylkynurenine; 5-Hydroxykynurenine; 4-(2-Amino-5-hydroxyphenyl)-2,4-dioxobutanoate; Formylanthranilate; 5-(2'-Formylethyl)-4,6-dihydroxypicolinate; 5-(2'-Carboxyethyl)-4,6-dihydroxypicolinate; 5-(3'-Carboxy-3'-oxopropyl)-4,6-dihydroxypicolinate; Indoxyl; 5-Methoxytryptamine; 5-Methoxyindoleacetate; 6-Hydroxykynurenate; 8-Methoxykynurenate; 3-Methoxyanthranilate; 5-Hydroxyindoleacetylglycine; 3-Methyldioxyindole; 2-Formaminobenzoylacetate; Glucobrassicin; N-Methylserotonin; N-Methyltryptamine; Skatole; Picolinic acid; Indolylmethylthiohydroximate; Indolylmethyl-desulfoglucosinolate; S-(Indolylmethylthiohydroximoyl)-L-cysteine; N-Hydroxyl-tryptamine; (R)-(Indol-3-yl)lactate; 2-Oxoindole-3-acetate; Didemethylasterriquinone D

The pathway described above: Tryptophan metabolism - Acidithiobacillus caldus ATCC 51756
KEGG pathway acz00380
Class: Metabolism > Amino acid metabolism

## Related pathways
  Glycolysis / Gluconeogenesis; Benzoate degradation; Phenylalanine, tyrosine and tryptophan biosynthesis; Aminobenzoate degradation; Nicotinate and nicotinamide metabolism
